Organism: Avicennia marina
Source: MapMan bin assignment (PLAZA 5.0)

Nucleoporin (2):
MSTRG.22695, MSTRG.4728

Nucleoporin (1):
MSTRG.14572

Nucleoporin (2):
MSTRG.9022, MSTRG.27548

MapMan bin: Protein translocation > nucleus > nucleocytoplasmic transport > nuclear pore complex (NPC) > nuclear basket
Identifier: 23.5.1.1.5
Parent bin: Protein translocation > nucleus > nucleocytoplasmic transport > nuclear pore complex (NPC)
Child terms with annotated genes: Protein translocation > nucleus > nucleocytoplasmic transport > nuclear pore complex (NPC) > nuclear basket > nucleoporin (NUP50) (2); Protein translocation > nucleus > nucleocytoplasmic transport > nuclear pore complex (NPC) > nuclear basket > nucleoporin (NUA) (1); Protein translocation > nucleus > nucleocytoplasmic transport > nuclear pore complex (NPC) > nuclear basket > nucleoporin (NUP1/NUP136) (2)
